Lipoprotein biosynthesis (diacylglyceryl transfer) in Janibacter cremeus

Class: Protein modification. Proteins placed by automatic annotation (unreviewed entries).

Member: phosphatidylglycerol--prolipoprotein diacylglyceryl transferase (EC 2.5.1.145). Genes: lgt (BJY20_002978, A0A852VTC3)
  L-cysteinyl-[prolipoprotein] + a 1,2-diacyl-sn-glycero-3-phospho-(1'-sn-glycerol) = an S-1,2-diacyl-sn-glyceryl-L-cysteinyl-[prolipoprotein] + sn-glycerol 1-phosphate + H(+) [RHEA:56712]
